Organism: Allium sativum
Source: MapMan bin assignment (PLAZA 5.0)

Genes assigned to this bin (3):
- Asa2G04469
- Asa7G04081
- Asa7G04619

MapMan bin: Vesicle trafficking > post-Golgi trafficking > vesicle tethering > TRAPP-II complex-specific components > component TRAPPC13
Identifier: 22.3.4.6.4
Parent bin: Vesicle trafficking > post-Golgi trafficking > vesicle tethering > TRAPP-II complex-specific components
